Organism: Caldalkalibacillus thermarum TA2.A1, genome GCF_019856495.1 (Bacilli); 7 of 9 orthologous groups of one pathway present.

- SecA, Preprotein translocase subunit SecA (COG0653): HUR95_RS00370 (WP_007502515.1, 850 aa)
- SecE, Preprotein translocase subunit SecE (COG0690): HUR95_RS03140 (WP_007502211.1, 71 aa)
- SecG, Protein translocase subunit SecG (COG1314): HUR95_RS16950 (WP_007503132.1, 77 aa)
- SecY, Preprotein translocase subunit SecY (COG0201): HUR95_RS03325 (WP_222822930.1, 428 aa)
- Srp, Signal recognition particle GTPase Srp/Ffh (COG0541): HUR95_RS10590 (WP_007505027.1, 449 aa)
- FtsY, Signal recognition particle GTPase FtsY (COG0552): HUR95_RS10580 (WP_007505029.1, 334 aa)
- YidC, Membrane protein insertase Oxa1/YidC/SpoIIIJ (COG0706): HUR95_RS02475 (WP_007503513.1, 252 aa)
Not found in this genome: SecB (COG1952), Oxa1 (COG1422)

Pathway or system: Sec pathway.
